L-isoleucine biosynthesis in Collybiopsis confluens

Class: Amino-acid biosynthesis. Proteins placed by automatic annotation (unreviewed entries).

Sub-pathway: 2-oxobutanoate from L-threonine
Step 1 of 1: threonine ammonia-lyase (EC 4.3.1.19). Genes: D9757_000646 (A0A8H5MGY4)
  L-threonine = 2-oxobutanoate + NH4(+) [RHEA:22108]

Sub-pathway: L-isoleucine from 2-oxobutanoate
Step 1 of 4: acetolactate synthase (EC 2.2.1.6). Genes: D9757_011953 (A0A8H5G3M8)
  2 pyruvate + H(+) = (2S)-2-acetolactate + CO2 [RHEA:25249]
Step 2 of 4: ketol-acid reductoisomerase (NADP(+)) (EC 1.1.1.86); ketol-acid reductoisomerase [NAD(P)(+)] (EC 1.1.1.383). Genes: D9757_001547 (A0A8H5MF45)
  (2R)-2,3-dihydroxy-3-methylbutanoate + NADP(+) = (2S)-2-acetolactate + NADPH + H(+) [RHEA:22068]
  (2R,3R)-2,3-dihydroxy-3-methylpentanoate + NADP(+) = (S)-2-ethyl-2-hydroxy-3-oxobutanoate + NADPH + H(+) [RHEA:13493]
Step 3 of 4: dihydroxy-acid dehydratase (EC 4.2.1.9). Genes: D9757_005501 (A0A8H5M9E0)
  (2R)-2,3-dihydroxy-3-methylbutanoate = 3-methyl-2-oxobutanoate + H2O [RHEA:24809]
  (2R,3R)-2,3-dihydroxy-3-methylpentanoate = (S)-3-methyl-2-oxopentanoate + H2O [RHEA:27694]

Not placed at a step:
Other members. Genes: D9757_004352 (A0A8H5MD18)
